One subsystem of AGORA2 Veillonella atypica ACS 134 V Col7a, a genome-scale metabolic model of Veillonella atypica ACS 134 V Col7a, version 2.01: 21 reactions and 28 genes.

1. aldehyde dehydrogenase (aminoacetaldehyde, nad[c]), EC 1.2.1.3
   Aminoacetaldehyde + Water + Nicotinamide adenine dinucleotide ⇌ Glycine + 2 proton + Nicotinamide adenine dinucleotide - reduced  (cytosol)
   Genes: WP_005379320.1

2. (R)-Acetoin racemase
   (R)-Acetoin ⇌ (S)-Acetoin  (cytosol)
   Genes: WP_005379413.1 or HMPREF9684_RS01020

3. alcohol dehydrogenase (glycerol), EC 1.1.1.1
   D-Glyceraldehyde + proton + Nicotinamide adenine dinucleotide - reduced ⇌ Glycerol + Nicotinamide adenine dinucleotide  (cytosol)
   Genes: WP_005379607.1 or HMPREF9684_RS01825

4. alcohol dehydrogenase Propanal
   proton + Nicotinamide adenine dinucleotide - reduced + Propanal ⇌ Nicotinamide adenine dinucleotide + 1-Propanol  (cytosol)
   Genes: HMPREF9684_RS01595

5. Lactaldehyde Dehydrogenase, EC 1.2.1.22
   Water + (S)-lactaldehyde + Nicotinamide adenine dinucleotide → 2 proton + L-lactate + Nicotinamide adenine dinucleotide - reduced  (cytosol)
   Genes: HMPREF9684_RS00705

6. S lactate acetaldehyde lyase formate forming
   L-lactate → Acetaldehyde + Formate  (cytosol)
   Genes: HMPREF9684_RS04065

7. L-Lactate dehydrogenase, irreversible
   2 Ferricytochrome c + L-lactate → 2 Ferrocytochrome C + 2 proton + Pyruvate  (cytosol)
   Genes: WP_005379823.1 or HMPREF9684_RS02560

8. D-Lactate Dehydrogenase, EC 1.1.1.28
   D-lactate + Nicotinamide adenine dinucleotide ⇌ proton + Nicotinamide adenine dinucleotide - reduced + Pyruvate  (cytosol)

9. pyruvate formate lyase, EC 2.3.1.54
   Coenzyme A + Pyruvate → Acetyl-CoA + Formate  (cytosol)
   Genes: (HMPREF9684_RS08125 or HMPREF9684_RS08120) or HMPREF9684_RS08130

10. Acetyl-CoA:carbon-dioxide ligase (ADP-forming), EC 6.4.1.2
   Acetyl-CoA + Carboxybiotin-carboxyl-carrier protein → Holocarboxylase (biotin covalent bound to Lys residue of apoC) + Malonyl-CoA  (cytosol)
   Genes: HMPREF9684_RS05145 and HMPREF9684_RS05145

11. Pyruvate-flavodoxin oxidoreductase (EC 1.2.7.-), EC 1.2.7.1
   Acetyl-CoA + Carbon dioxide + Reduced ferredoxin ⇌ Coenzyme A + Oxidized ferredoxin + proton + Pyruvate  (cytosol)
   Genes: HMPREF9684_RS00745

12. pyruvate oxidase, EC 1.2.2.2
   Water + Pyruvate + Ubiquinone-8 → Acetate + Carbon dioxide + Ubiquinol-8  (cytosol)
   Genes: HMPREF9684_RS02910

13. acetate kinase, EC 2.7.2.1
   Acetate + ATP ⇌ Acetyl phosphate + ADP  (cytosol)
   Genes: WP_005380656.1 or HMPREF9684_RS05210

14. phosphotransacetylase, EC 2.3.1.8
   Acetyl-CoA + hydrogenphosphate ⇌ Acetyl phosphate + Coenzyme A  (cytosol)
   Genes: HMPREF9684_RS07080 or pta

15. pyruvate oxidase, EC 1.2.3.3
   proton + O2 + hydrogenphosphate + Pyruvate → Acetyl phosphate + Carbon dioxide + Hydrogen peroxide  (cytosol)
   Genes: WP_005379887.1

16. L-Lactate dehydrogenase (ubiquinone), EC 1.1.2.3
   L-lactate + Ubiquinone-8 → Pyruvate + Ubiquinol-8  (cytosol)
   Genes: HMPREF9684_RS02560 or WP_005379823.1

17. L-Lactate dehydrogenase (menaquinone), EC 1.1.2.3
   L-lactate + Menaquinone 8 → Menaquinol 8 + Pyruvate  (cytosol)
   Genes: WP_005379823.1 or HMPREF9684_RS02560

18. Lactaldehyde reductase (glycolaldehyde)
   glycolaldehyde + proton + Nicotinamide adenine dinucleotide - reduced ⇌ 1,2-Ethanediol + Nicotinamide adenine dinucleotide  (cytosol)
   Genes: WP_005381202.1 or HMPREF9684_RS07370

19. Malic Enzyme (NADP), EC 1.1.1.40
   L-malate + Nicotinamide adenine dinucleotide phosphate → Carbon dioxide + Nicotinamide adenine dinucleotide phosphate - reduced + Pyruvate  (cytosol)
   Genes: HMPREF9684_RS04225

20. Hydroxyacylglutathione Hydrolase, EC 3.1.2.6
   Water + (R)-S-lactoylglutathionate(1-) → Reduced glutathione + proton + D-lactate  (cytosol)
   Genes: HMPREF9684_RS05310 or HMPREF9684_RS07710

21. Lactoylglutathione Lyase, EC 4.4.1.5
   Reduced glutathione + methylglyoxal → (R)-S-lactoylglutathionate(1-)  (cytosol)
   Genes: HMPREF9684_RS04295 or O3598_RS08875

Genes: WP_005379320.1, HMPREF9684_RS05145, WP_005380656.1, HMPREF9684_RS05210, WP_005379413.1, HMPREF9684_RS01020, WP_005379607.1, HMPREF9684_RS01825, HMPREF9684_RS01595, HMPREF9684_RS05310, HMPREF9684_RS07710, HMPREF9684_RS04065, HMPREF9684_RS00705, WP_005381202.1, HMPREF9684_RS07370, HMPREF9684_RS04295, O3598_RS08875, WP_005379823.1, HMPREF9684_RS02560, HMPREF9684_RS04225, HMPREF9684_RS08125, HMPREF9684_RS08120, HMPREF9684_RS08130, HMPREF9684_RS00745, HMPREF9684_RS02910, HMPREF9684_RS07080, pta, WP_005379887.1

Subsystem: Pyruvate metabolism